Organism: Trifolium pratense
Source: RedcloverCyc enzyme list, placed on PMN pathways by enzyme name (computationally predicted pathway/genome database)

Reactions in order:
1. D-myo-inositol (1,4,5)-trisphosphate + ATP => H+ + D-myo-inositol (1,4,5,6)-tetrakisphosphate + ADP (EC 2.7.1.151)
   enzyme: myo-inositol-1,4,5-trisphosphate 6-kinase, encoded by TP57577_TGAC_V2_GENE9790
2. D-myo-inositol (1,4,5,6)-tetrakisphosphate + ATP => H+ + D-myo-inositol 1,3,4,5,6-pentakisphosphate + ADP (EC 2.7.1.151)
   enzyme: myo-inositol (1,4,5,6)-tetrakisphosphate 3-phosphatase, encoded by TP57577_TGAC_V2_GENE9790
3. ATP + D-myo-inositol 1,3,4,5,6-pentakisphosphate => ADP + phytate + H+ (EC 2.7.1.158)
   enzyme: inositol-1,3,4,5,6-pentakisphosphate 2-kinase, encoded by TP57577_TGAC_V2_GENE14394, TP57577_TGAC_V2_GENE3372, TP57577_TGAC_V2_GENE12467
4. D-myo-inositol (1,4,5,6)-tetrakisphosphate + ATP => H+ + D-myo-inositol (1,2,4,5,6)-pentakisphosphate + ADP (EC 2.7.1)
   no enzyme is linked to this step in the database
   follows step 1

Genes (4): TP57577_TGAC_V2_GENE9790, TP57577_TGAC_V2_GENE14394, TP57577_TGAC_V2_GENE3372, TP57577_TGAC_V2_GENE12467

Pathway name: lipid-dependent phytate biosynthesis I (via Ins(1,4,5)P3)

Identifier: PWY-4541
Synonyms: lipid-dependent phytic acid biosynthesis I (via Ins(1,4,5)P3); lipid-dependent InsP6 biosynthesis I (via Ins(1,4,5)P3)
Pathway class: Cyclitol Degradation; Cyclitols Biosynthesis
Linked pathways: D-myo-inositol 1,3,4,5,6-pentakisphosphate -> lipid-dependent phytate biosynthesis II (via Ins(1,3,4)P3); D-myo-inositol (1,4,5)-trisphosphate -> phospholipases

Summary (from the reference record of this pathway):
General Information: Phytate (phytic acid) is the most abundant myo-inositol phosphate (hexakisphosphate) in plant cells. Phytate serves as a storage form of myo-inositol, phosphate and mineral nutrients for utilization during seed germination and seedling growth. It is deposited within single-membrane storage organelles referred to as protein bodies and is usually present as mixed complexes with minerals (K+, Mg2+, Ca2+, Fe2+, Zn2+) known as phytin [PMID 11590064, 8744268]. Up to 80% of the total seed phosphorus is stored in phytin [PMID 15700415]. Although phytate is found in large quantities in seeds, it is also present in other plant tissues and organs such as pollen, roots, tuber and turions (for review see [PMID 14568069]). The potential of phytate to form very stable complexes with mineral and proteins confers upon this molecule its notorious antinutritional properties. Humans and monogastric animals lack the hydrolytic phytases in their digestive tract. Therefore, the high concentrations of phytate in food grains and its ability to chelate mineral cations compromise mineral absorption. Undigested phytate in animal waste also contributes to eutrophication and environmental phosphorus pollution [PMID 11590064, 11906835]. Currently, little is known of the biosynthesis of phytate. There appears to be several routes of synthesis: a lipid-dependent route which uses Ins(1,4,5)P3 produced from phosphatidylinositol 4,5-biphosphate hydrolysis by phospholipase C (see phospholipases), and a lipid-independent route relying on the phosphorylation of myo-inositol or Ins(3)P. This Pathway in Plants: In this pathway, phytate is obtained from the successive phosphorylation of Ins(1,4,5)P3. This latter compound is released from PtdIns(4,5)P2 (phosphatidylinositol 4,5-biphosphate) by the action of a specific phospholipase C. The following phosphorylation steps are catalyzed by two enzymes: an Ins(1,4,5)P3 3-/5-/6-kinase, which in Arabidopsis thaliana is encoded by two genes, AtIPK2α andAtIPK2β; and an inositol polyphosphate 2-kinase, encoded by the Arabidopsis AtIPK1 gene. All of these proteins can catalyze the conversion of several inositol phosphates.
